Pathway: Phenylalanine metabolism - Gemmata sp. SH-PL17
KEGG pathway ges00360
Organism: Gemmata sp. SH-PL17 (Prokaryotes > Bacteria > Planctomycetota > Gemmata)
Derived from the reference map by orthology, which does not show that the pathway is active here.
Class: Metabolism > Amino acid metabolism

## Reactions
  2-Hydroxy-2,4-pentadienoate => 4-Hydroxy-2-oxopentanoate. 2-Hydroxy-2,4-pentadienoate + H2O <=> 4-Hydroxy-2-oxopentanoate (R02601, EC 4.2.1.80). Catalysed by 2-keto-4-pentenoate hydratase: tesE (VT84_10640).
  Phenylacetic acid => Phenylacetyl-CoA. ATP + Phenylacetic acid + CoA <=> AMP + Diphosphate + Phenylacetyl-CoA (R02539, EC 6.2.1.30). Catalysed by phenylacetate-CoA ligase: paaK (VT84_20505).
  Phenylpyruvate <=> L-Phenylalanine. L-Phenylalanine + 2-Oxoglutarate <=> Phenylpyruvate + L-Glutamate (R00694, EC 2.6.1.1, 2.6.1.9). Catalysed by aspartate aminotransferase: VT84_18490, aspC (VT84_29960), patA_2 (VT84_38270); histidinol-phosphate aminotransferase: hisC (VT84_21980).
  D-Phenylalanine => Phenylpyruvate. D-Phenylalanine + H2O + Quinone <=> Phenylpyruvate + Ammonia + Hydroquinone (R01374, EC 1.4.5.1). Catalysed by D-amino-acid dehydrogenase: dadA (VT84_23160).
  Phenylpyruvate => 2-Hydroxyphenylacetate. Phenylpyruvate + Oxygen <=> 2-Hydroxyphenylacetate + CO2 (R01372, EC 1.13.11.27). Catalysed by 4-hydroxyphenylpyruvate dioxygenase: hpd (VT84_32630).
  2-Phenylacetamide => Phenylacetic acid. 2-Phenylacetamide + H2O <=> Phenylacetic acid + Ammonia (R02540, EC 3.5.1.4). Catalysed by amidase: fmdA (VT84_25870).
  L-Phenylalanine => Phenethylamine. L-Phenylalanine <=> Phenethylamine + CO2 (R00699, EC 4.1.1.28). Catalysed by aromatic-L-amino-acid/L-tryptophan decarboxylase: ddc (VT84_23180).
  Phenethylamine <=> Phenylacetaldehyde. Phenethylamine + Oxygen + H2O <=> Phenylacetaldehyde + Ammonia + Hydrogen peroxide (R02613, EC 1.4.3.21). Catalysed by primary-amine oxidase: maoII (VT84_32830).
